Organism: Neolewinella aquimaris. Proteins placed by automatic annotation (unreviewed entries).

Sub-pathway: FMN from riboflavin (ATP route)
Step 1 of 1: riboflavin kinase (EC 2.7.1.26); FAD synthase (EC 2.7.7.2). Genes: GGR28_000426 (A0A840E2A3)
  riboflavin + ATP = FMN + ADP + H(+) [RHEA:14357]
  FMN + ATP + H(+) = FAD + diphosphate [RHEA:17237]

Pathway: FMN biosynthesis (cofactor biosynthesis) in Neolewinella aquimaris.
